Pathway: Lipoic acid metabolism - Deinococcus peraridilitoris
KEGG pathway dpd00785
Organism: Deinococcus peraridilitoris (Prokaryotes > Bacteria > Deinococcota > Deinococcus)
Derived from the reference map by orthology, which does not show that the pathway is active here.
Only part of this genome's gene assignments is listed here.
Class: Metabolism > Metabolism of cofactors and vitamins

[Pyruvate oxidation, pyruvate => acetyl-CoA (module M00307, complete in this genome)]
1) Pyruvate + Thiamin diphosphate => 2-(alpha-Hydroxyethyl)thiamine diphosphate. Pyruvate + Thiamin diphosphate <=> 2-(alpha-Hydroxyethyl)thiamine diphosphate + CO2 (R00014, EC 1.2.4.1). Catalysed by pyruvate dehydrogenase E1 component subunit alpha: Deipe_0855; pyruvate dehydrogenase E1 component subunit beta: Deipe_0857; pyruvate dehydrogenase E1 component: Deipe_2774.
2) 2-(alpha-Hydroxyethyl)thiamine diphosphate + Enzyme N6-(lipoyl)lysine <=> [Dihydrolipoyllysine-residue acetyltransferase] S-acetyldihydrolipoyllysine + Thiamin diphosphate (R03270, EC 1.2.4.1). Catalysed by pyruvate dehydrogenase E1 component subunit alpha: Deipe_0855; pyruvate dehydrogenase E1 component subunit beta: Deipe_0857; pyruvate dehydrogenase E1 component: Deipe_2774.
3) [Dihydrolipoyllysine-residue acetyltransferase] S-acetyldihydrolipoyllysine => Acetyl-CoA + Enzyme N6-(dihydrolipoyl)lysine. Acetyl-CoA + Enzyme N6-(dihydrolipoyl)lysine <=> CoA + [Dihydrolipoyllysine-residue acetyltransferase] S-acetyldihydrolipoyllysine (R02569, EC 2.3.1.12). Catalysed by pyruvate dehydrogenase E2 component (dihydrolipoyllysine-residue acetyltransferase): Deipe_2773.
  Alternative to steps 1-3: Pyruvate => Acetyl-CoA. Pyruvate + CoA + NAD+ <=> Acetyl-CoA + CO2 + NADH + H+ (R00209, EC 1.2.1.104). Catalysed by pyruvate dehydrogenase E1 component subunit alpha: Deipe_0855; pyruvate dehydrogenase E1 component subunit beta: Deipe_0857; pyruvate dehydrogenase E1 component: Deipe_2774; dihydrolipoyl dehydrogenase: Deipe_0915, Deipe_1175; pyruvate dehydrogenase E2 component (dihydrolipoyllysine-residue acetyltransferase): Deipe_2773.
4) Enzyme N6-(dihydrolipoyl)lysine <=> Enzyme N6-(lipoyl)lysine. Enzyme N6-(dihydrolipoyl)lysine + NAD+ <=> Enzyme N6-(lipoyl)lysine + NADH + H+ (R07618, EC 1.8.1.4). Catalysed by dihydrolipoyl dehydrogenase: Deipe_0915, Deipe_1175.

[Further reactions]
  Dihydrolipoylprotein <=> Lipoylprotein. Dihydrolipoylprotein + NAD+ <=> Lipoylprotein + NADH + H+ (R03815, EC 1.8.1.4). Catalysed by dihydrolipoyl dehydrogenase: Deipe_0915, Deipe_1175.
  Links Enzyme N6-(dihydrolipoyl)lysine + 2-Methylpropanoyl-CoA and [Dihydrolipoyllysine-residue (2-methylpropanoyl)transferase] S-(2-methylpropanoyl)dihydrolipoyllysine. 2-Methylpropanoyl-CoA + Enzyme N6-(dihydrolipoyl)lysine <=> CoA + [Dihydrolipoyllysine-residue (2-methylpropanoyl)transferase] S-(2-methylpropanoyl)dihydrolipoyllysine (R02662, EC 2.3.1.168). Catalysed by 2-oxoisovalerate dehydrogenase E2 component (dihydrolipoyl transacylase): Deipe_1178.
  Links Enzyme N6-(dihydrolipoyl)lysine + (S)-2-Methylbutanoyl-CoA and [Dihydrolipoyllysine-residue (2-methylpropanoyl)transferase] S-(2-methylbutanoyl)dihydrolipoyllysine. (S)-2-Methylbutanoyl-CoA + Enzyme N6-(dihydrolipoyl)lysine <=> CoA + [Dihydrolipoyllysine-residue (2-methylpropanoyl)transferase] S-(2-methylbutanoyl)dihydrolipoyllysine (R03174, EC 2.3.1.168). Catalysed by 2-oxoisovalerate dehydrogenase E2 component (dihydrolipoyl transacylase): Deipe_1178.
  Links Enzyme N6-(dihydrolipoyl)lysine + 3-Methylbutanoyl-CoA and [Dihydrolipoyllysine-residue (2-methylpropanoyl)transferase] S-(3-methylbutanoyl)dihydrolipoyllysine. 3-Methylbutanoyl-CoA + Enzyme N6-(dihydrolipoyl)lysine <=> CoA + [Dihydrolipoyllysine-residue (2-methylpropanoyl)transferase] S-(3-methylbutanoyl)dihydrolipoyllysine (R04097, EC 2.3.1.168). Catalysed by 2-oxoisovalerate dehydrogenase E2 component (dihydrolipoyl transacylase): Deipe_1178.
  [Dihydrolipoyllysine-residue succinyltransferase] S-glutaryldihydrolipoyllysine => Enzyme N6-(dihydrolipoyl)lysine + Glutaryl-CoA. Glutaryl-CoA + Enzyme N6-(dihydrolipoyl)lysine <=> CoA + [Dihydrolipoyllysine-residue succinyltransferase] S-glutaryldihydrolipoyllysine (R02571, EC 2.3.1.61). Catalysed by 2-oxoglutarate dehydrogenase E2 component (dihydrolipoamide succinyltransferase): Deipe_0914.
  [Dihydrolipoyllysine-residue succinyltransferase] S-succinyldihydrolipoyllysine => Succinyl-CoA + Enzyme N6-(dihydrolipoyl)lysine. Succinyl-CoA + Enzyme N6-(dihydrolipoyl)lysine <=> CoA + [Dihydrolipoyllysine-residue succinyltransferase] S-succinyldihydrolipoyllysine (R02570, EC 2.3.1.61). Catalysed by 2-oxoglutarate dehydrogenase E2 component (dihydrolipoamide succinyltransferase): Deipe_0914.

[Modules complete in this genome]
  Pyruvate oxidation, pyruvate => acetyl-CoA (M00307)
